L-lysine biosynthesis via AAA pathway in Salinimicrobium sediminis

Class: Amino-acid biosynthesis. Proteins placed by automatic annotation (unreviewed entries).

Sub-pathway: L-lysine from L-alpha-aminoadipate (fungal route)
Step 3 of 3: saccharopine dehydrogenase (NAD(+), L-lysine-forming) (EC 1.5.1.7). Genes: SAMN06296241_2510 (A0A285X6M2)
  L-saccharopine + NAD(+) + H2O = L-lysine + 2-oxoglutarate + NADH + H(+) [RHEA:12440]
